Pentose and glucuronate interconversions in Gemella haemolysans M341
Subsystem of AGORA2 Gemella haemolysans M341, a genome-scale metabolic model of Gemella haemolysans M341, version 2.01. It holds 9 reactions and 12 genes.
Reactions are grouped by the subsystem they have in other AGORA2 strains.

reaction | equation | compartment | EC | gene rule | PMID
D-Arabinonate hydro-lyase | D-Arabinonate <=> 2-Dehydro-3-deoxy-D-xylonate + H2O | cytoplasm | - | WP_003145995.1 or HMPREF0428_RS00920 | -
L-arabinose isomerase | L-arabinose <=> L-Ribulose | cytoplasm | 5.3.1.4 | WP_003147454.1 or HMPREF0428_RS06700 | -
L-Galactono-1,4-lactone:oxygen 3-oxidoreductase | L-Galactono-1,4-lactone + O2 <=> L-ascorbate + Hydrogen peroxide + H+ | cytoplasm | - | WP_003145794.1 | -
D-Galactono-1,4-lactone hydroxyacylhydrolase | gamma-D-Galactonolactone + H2O <=> D-Galactonate + H+ | cytoplasm | - | WP_003146417.1 | -
ATP:D-galacturonate 1-phosphotransferase | ATP + D-Galacturonate <=> ADP + D-Galacturonate 1-phosphate | cytoplasm | - | WP_003146783.1 | -
L-ribulose-5-phosphate 3-epimerase | L-Ribulose 5-phosphate <=> L-Xylulose 5-phosphate | cytoplasm | - | 562981.3.388_38.peg | -
L-ribulose-phosphate 4-epimerase | L-Ribulose 5-phosphate <=> D-xylulose 5-phosphate(2-) | cytoplasm | 5.1.3.4 | - | -
UDP galactose:undecaprenyl-phosphate galactose phosphotransferase | Undecaprenyl phosphate + UDP-D-galactose(2-) <=> alpha-D-Galactosyl-diphosphoundecaprenol + UMP | cytoplasm | - | HMPREF0428_RS07895 or HMPREF0428_RS08055 | -
xylose isomerase | aldehydo-D-xylose <=> D-xylulose | cytoplasm | 5.3.1.5 | HMPREF0428_RS03310 or WP_003146675.1 | -

Genes: WP_003145995.1, HMPREF0428_RS00920, WP_003147454.1, HMPREF0428_RS06700, WP_003145794.1, WP_003146417.1, WP_003146783.1, 562981.3.388_38.peg, HMPREF0428_RS07895, HMPREF0428_RS08055, HMPREF0428_RS03310, WP_003146675.1